Pathway: Glycolysis / Gluconeogenesis - Blastochloris viridis
KEGG pathway bvr00010
Organism: Blastochloris viridis (Prokaryotes > Bacteria > Alphaproteobacteria > Blastochloris)
Derived from the reference map by orthology, which does not show that the pathway is active here.
Class: Metabolism > Carbohydrate metabolism

Glycolysis is the process of converting glucose into pyruvate and generating small amounts of ATP (energy) and NADH (reducing power). It is a central pathway that produces important precursor metabolites: six-carbon compounds of glucose-6P and fructose-6P and three-carbon compounds of glycerone-P, glyceraldehyde-3P, glycerate-3P, phosphoenolpyruvate, and pyruvate. Acetyl-CoA, another important precursor metabolite, is produced by oxidative decarboxylation of pyruvate. When the enzyme genes of this pathway are examined in completely sequenced genomes, the reaction steps of three-carbon compounds from glycerone-P to pyruvate form a conserved core module, which is found in almost all organisms and which sometimes contains operon structures in bacterial genomes. Gluconeogenesis is a synthesis pathway of glucose from noncarbohydrate precursors. It is essentially a reversal of glycolysis with minor variations of alternative paths.

## Glycolysis (Embden-Meyerhof pathway), glucose => pyruvate (module M00001, complete in this genome)
1. alpha-D-Glucose => alpha-D-Glucose 6-phosphate. ATP + alpha-D-Glucose <=> ADP + alpha-D-Glucose 6-phosphate (R01786, EC 2.7.1.2). Catalysed by glucokinase: BVIR_2868.
2. alpha-D-Glucose 6-phosphate <=> D-Fructose 6-phosphate (R13199, EC 5.3.1.9). Catalysed by glucose-6-phosphate isomerase: BVIR_2795.
3. D-Fructose 6-phosphate => D-Fructose 1,6-bisphosphate. ATP + D-Fructose 6-phosphate <=> ADP + D-Fructose 1,6-bisphosphate (R00756, EC 2.7.1.11). Catalysed by 6-phosphofructokinase 2: BVIR_3069.
4. D-Fructose 1,6-bisphosphate <=> Glycerone phosphate + D-Glyceraldehyde 3-phosphate (R01068, EC 4.1.2.13). Catalysed by fructose-bisphosphate aldolase, class II: BVIR_581.
5. Glycerone phosphate <=> D-Glyceraldehyde 3-phosphate. D-Glyceraldehyde 3-phosphate <=> Glycerone phosphate (R01015, EC 5.3.1.1). Catalysed by triosephosphate isomerase (TIM): BVIR_1605.
6. D-Glyceraldehyde 3-phosphate <=> 3-Phospho-D-glyceroyl phosphate. D-Glyceraldehyde 3-phosphate + Orthophosphate + NAD+ <=> 3-Phospho-D-glyceroyl phosphate + NADH + H+ (R01061, EC 1.2.1.12). Catalysed by glyceraldehyde 3-phosphate dehydrogenase (phosphorylating): BVIR_237.
7. 3-Phospho-D-glyceroyl phosphate <=> 3-Phospho-D-glycerate. ATP + 3-Phospho-D-glycerate <=> ADP + 3-Phospho-D-glyceroyl phosphate (R01512, EC 2.7.2.3). Catalysed by phosphoglycerate kinase: BVIR_236.
8. 3-Phospho-D-glycerate <=> 2-Phospho-D-glycerate. 2-Phospho-D-glycerate <=> 3-Phospho-D-glycerate (R01518, EC 5.4.2.11). Catalysed by 2,3-bisphosphoglycerate-dependent phosphoglycerate mutase: BVIR_2930.
9. 2-Phospho-D-glycerate <=> Phosphoenolpyruvate. 2-Phospho-D-glycerate <=> Phosphoenolpyruvate + H2O (R00658, EC 4.2.1.11). Catalysed by enolase 1/2/3: BVIR_1930.
10. Phosphoenolpyruvate => Pyruvate. ATP + Pyruvate <=> ADP + Phosphoenolpyruvate (R00200, EC 2.7.1.40). Catalysed by pyruvate kinase: BVIR_3018.

## Gluconeogenesis, oxaloacetate => fructose-6P (module M00003, complete in this genome)
1. Oxaloacetate => Phosphoenolpyruvate. GTP + Oxaloacetate <=> GDP + Phosphoenolpyruvate + CO2 (R00431, EC 4.1.1.32). Catalysed by phosphoenolpyruvate carboxykinase (GTP): BVIR_3067. Alternatively: ITP + Oxaloacetate <=> IDP + Phosphoenolpyruvate + CO2 (R00726, EC 4.1.1.32). Catalysed by phosphoenolpyruvate carboxykinase (GTP): BVIR_3067.
2. Phosphoenolpyruvate <=> 2-Phospho-D-glycerate. Reaction R00658 (BVIR_1930), as in step 9 of module M00001.
3. 2-Phospho-D-glycerate <=> 3-Phospho-D-glycerate. Reaction R01518 (BVIR_2930), as in step 8 of module M00001.
4. 3-Phospho-D-glycerate <=> 3-Phospho-D-glyceroyl phosphate. Reaction R01512 (BVIR_236), as in step 7 of module M00001.
5. 3-Phospho-D-glyceroyl phosphate <=> D-Glyceraldehyde 3-phosphate. Reaction R01061 (BVIR_237), as in step 6 of module M00001.
6. D-Glyceraldehyde 3-phosphate <=> Glycerone phosphate. Reaction R01015 (BVIR_1605), as in step 5 of module M00001.
7. Glycerone phosphate + D-Glyceraldehyde 3-phosphate <=> D-Fructose 1,6-bisphosphate. Reaction R01068 (BVIR_581), as in step 4 of module M00001.
8. D-Fructose 1,6-bisphosphate => D-Fructose 6-phosphate. D-Fructose 1,6-bisphosphate + H2O <=> D-Fructose 6-phosphate + Orthophosphate (R00762, EC 3.1.3.11). Catalysed by fructose-1,6-bisphosphatase I: BVIR_584; fructose-1,6-bisphosphatase II / sedoheptulose-1,7-bisphosphatase: BVIR_1757.

## Pyruvate oxidation, pyruvate => acetyl-CoA (module M00307, complete in this genome)
1. Pyruvate + Thiamin diphosphate => 2-(alpha-Hydroxyethyl)thiamine diphosphate. Pyruvate + Thiamin diphosphate <=> 2-(alpha-Hydroxyethyl)thiamine diphosphate + CO2 (R00014, EC 1.2.4.1). Catalysed by pyruvate dehydrogenase E1 component subunit alpha: BVIR_1928; pyruvate dehydrogenase E1 component subunit beta: BVIR_1927.
2. 2-(alpha-Hydroxyethyl)thiamine diphosphate + Enzyme N6-(lipoyl)lysine <=> [Dihydrolipoyllysine-residue acetyltransferase] S-acetyldihydrolipoyllysine + Thiamin diphosphate (R03270, EC 1.2.4.1). Catalysed by pyruvate dehydrogenase E1 component subunit alpha: BVIR_1928; pyruvate dehydrogenase E1 component subunit beta: BVIR_1927.
3. [Dihydrolipoyllysine-residue acetyltransferase] S-acetyldihydrolipoyllysine <=> Acetyl-CoA + Enzyme N6-(dihydrolipoyl)lysine. Acetyl-CoA + Enzyme N6-(dihydrolipoyl)lysine <=> CoA + [Dihydrolipoyllysine-residue acetyltransferase] S-acetyldihydrolipoyllysine (R02569, EC 2.3.1.12). Catalysed by pyruvate dehydrogenase E2 component (dihydrolipoyllysine-residue acetyltransferase): BVIR_1926.
  Alternative to steps 1-3: Pyruvate => Acetyl-CoA. Pyruvate + CoA + NAD+ <=> Acetyl-CoA + CO2 + NADH + H+ (R00209, EC 1.2.1.104). Catalysed by pyruvate dehydrogenase E1 component subunit alpha: BVIR_1928; pyruvate dehydrogenase E1 component subunit beta: BVIR_1927; dihydrolipoyl dehydrogenase: BVIR_1925, BVIR_2641; pyruvate dehydrogenase E2 component (dihydrolipoyllysine-residue acetyltransferase): BVIR_1926. Alternatively: 2 Reduced ferredoxin + Acetyl-CoA + CO2 + 2 H+ <=> 2 Oxidized ferredoxin + Pyruvate + CoA (R01196, EC 1.2.7.1, 1.2.7.11). Catalysed by 2-oxoglutarate/2-oxoacid ferredoxin oxidoreductase subunit alpha: BVIR_456; 2-oxoglutarate/2-oxoacid ferredoxin oxidoreductase subunit beta: BVIR_455; pyruvate-ferredoxin/flavodoxin oxidoreductase: BVIR_2292. Alternatively: Pyruvate + CoA + Oxidized flavodoxin <=> Acetyl-CoA + CO2 + Reduced flavodoxin (R10866, EC 1.2.8.1). Catalysed by pyruvate-ferredoxin/flavodoxin oxidoreductase: BVIR_2292.
4. Enzyme N6-(dihydrolipoyl)lysine <=> Enzyme N6-(lipoyl)lysine. Enzyme N6-(dihydrolipoyl)lysine + NAD+ <=> Enzyme N6-(lipoyl)lysine + NADH + H+ (R07618, EC 1.8.1.4). Catalysed by dihydrolipoyl dehydrogenase: BVIR_1925, BVIR_2641.

## Further reactions
  beta-D-Glucose => beta-D-Glucose 6-phosphate. ATP + beta-D-Glucose <=> ADP + beta-D-Glucose 6-phosphate (R01600, EC 2.7.1.2). Catalysed by glucokinase: BVIR_2868.
  alpha-D-Glucose 6-phosphate <=> beta-D-Glucose 6-phosphate (R02739, EC 5.3.1.9). Catalysed by glucose-6-phosphate isomerase: BVIR_2795.
  alpha-D-Glucose 6-phosphate <=> beta-D-Fructose 6-phosphate (R02740, EC 5.3.1.9). Catalysed by glucose-6-phosphate isomerase: BVIR_2795.
  Pyruvate <=> Phosphoenolpyruvate. ATP + Pyruvate + Orthophosphate <=> AMP + Phosphoenolpyruvate + Diphosphate (R00206, EC 2.7.9.1). Catalysed by pyruvate, orthophosphate dikinase: BVIR_2000.
  Acetate => Acetyl-CoA. ATP + Acetate + CoA <=> AMP + Diphosphate + Acetyl-CoA (R00235, EC 6.2.1.1). Catalysed by acetyl-CoA synthetase: BVIR_140, BVIR_252, BVIR_374.
  Acetaldehyde <=> Acetate. Acetaldehyde + NADP+ + H2O <=> Acetate + NADPH + H+ (R00711, EC 1.2.1.-). Catalysed by aldehyde dehydrogenase: BVIR_1129.
  Ethanol <=> Acetaldehyde. Ethanol + NADP+ <=> Acetaldehyde + NADPH + H+ (R00746, EC 1.1.1.2). Catalysed by alcohol dehydrogenase (NADP+): BVIR_1773.
  Ethanol <=> Acetaldehyde. Ethanol + NAD+ <=> Acetaldehyde + NADH + H+ (R00754, EC 1.1.1.1). Catalysed by alcohol dehydrogenase, propanol-preferring: BVIR_2327; alcohol dehydrogenase: BVIR_1130.
  D-Glucose 1-phosphate <=> alpha-D-Glucose 6-phosphate (R00959, EC 5.4.2.2). Catalysed by phosphoglucomutase: BVIR_2756; phosphomannomutase / phosphoglucomutase: BVIR_2757.

## Compounds on the reference map, across all species
Pyruvate; Acetyl-CoA; D-Glucose; Acetate; Oxaloacetate; Thiamin diphosphate; Phosphoenolpyruvate; Acetaldehyde; D-Fructose 6-phosphate; D-Glucose 1-phosphate; Glycerone phosphate; D-Glyceraldehyde 3-phosphate; (S)-Lactate; 3-Phospho-D-glycerate; beta-D-Glucose; 3-Phospho-D-glyceroyl phosphate; alpha-D-Glucose; D-Fructose 1,6-bisphosphate; Ethanol; 2-Phospho-D-glycerate; alpha-D-Glucose 6-phosphate; 2,3-Bisphospho-D-glycerate; beta-D-Glucose 6-phosphate; Salicin; 2-(alpha-Hydroxyethyl)thiamine diphosphate; Arbutin; Arbutin 6-phosphate; Salicin 6-phosphate; Enzyme N6-(lipoyl)lysine; Enzyme N6-(dihydrolipoyl)lysine; [Dihydrolipoyllysine-residue acetyltransferase] S-acetyldihydrolipoyllysine

## Modules complete in this genome
  Glycolysis, core module involving three-carbon compounds (M00002)
  Gluconeogenesis, oxaloacetate => fructose-6P (M00003)
  Glycolysis (Embden-Meyerhof pathway), glucose => pyruvate (M00001)
  Pyruvate oxidation, pyruvate => acetyl-CoA (M00307)

## Related pathways
  Citrate cycle (TCA cycle); Pentose phosphate pathway; Starch and sucrose metabolism; Pyruvate metabolism; Propanoate metabolism; Carbon fixation by Calvin cycle
